Beta-alanine metabolism in Pseudomonas fluorescens UK4
Subsystem of AGORA2 Pseudomonas fluorescens UK4, a genome-scale metabolic model of Pseudomonas fluorescens UK4, version 2.01. It holds 4 reactions and 12 genes.
Reactions are grouped by the subsystem they have in other AGORA2 strains.

reaction | equation | compartment | EC | gene rule | PMID
Aminobutyraldehyde Dehydrogenase | 4-Aminobutanal + H2O + NAD+ -> 4-Aminobutanoate + 2 H+ + NADH | cytoplasm | 1.2.1.-, 1.2.1.19, 1.2.1.3 | Pseudomonas_fluorescens_UK4__.RAST.CDS.4 or Pseudomonas_fluorescens_UK4__.RAST.CDS.2769 or Pseudomonas_fluorescens_UK4__.RAST.CDS.3203 or Pseudomonas_fluorescens_UK4__.RAST.CDS.1430 or Pseudomonas_fluorescens_UK4__.RAST.CDS.5287 or Pseudomonas_fluorescens_UK4__.RAST.CDS.2740 or Pseudomonas_fluorescens_UK4__.RAST.CDS.1027 or Pseudomonas_fluorescens_UK4__.RAST.CDS.1416 or Pseudomonas_fluorescens_UK4__.RAST.CDS.3382 | -
4-Aminobutyraldehyde:nad[c]+ oxidoreductase | 4-Aminobutanal + H2O + NADP+ <-> 4-Aminobutanoate + 2 H+ + NADPH | cytoplasm | 1.2.1.3 | Pseudomonas_fluorescens_UK4__.RAST.CDS.1430 or Pseudomonas_fluorescens_UK4__.RAST.CDS.3203 or Pseudomonas_fluorescens_UK4__.RAST.CDS.4 or Pseudomonas_fluorescens_UK4__.RAST.CDS.2769 or Pseudomonas_fluorescens_UK4__.RAST.CDS.1416 or Pseudomonas_fluorescens_UK4__.RAST.CDS.3382 or Pseudomonas_fluorescens_UK4__.RAST.CDS.1027 or Pseudomonas_fluorescens_UK4__.RAST.CDS.5287 or Pseudomonas_fluorescens_UK4__.RAST.CDS.2740 | -
Beta-Aminopropion Aldehyde:NAD+ Oxidoreductase | beta-Aminopropion aldehyde + H2O + NAD+ -> beta-alanine + 2 H+ + NADH | cytoplasm | - | Pseudomonas_fluorescens_UK4__.RAST.CDS.2769 or Pseudomonas_fluorescens_UK4__.RAST.CDS.4 or Pseudomonas_fluorescens_UK4__.RAST.CDS.3203 or Pseudomonas_fluorescens_UK4__.RAST.CDS.1430 or Pseudomonas_fluorescens_UK4__.RAST.CDS.1027 or Pseudomonas_fluorescens_UK4__.RAST.CDS.3382 or Pseudomonas_fluorescens_UK4__.RAST.CDS.1416 or Pseudomonas_fluorescens_UK4__.RAST.CDS.2740 or Pseudomonas_fluorescens_UK4__.RAST.CDS.5287 | -
B-alanine-pyruvate aminotransferase | beta-alanine + Pyruvate <-> L-alanine + 3-oxopropanoate | cytoplasm | 2.6.1.18 | Pseudomonas_fluorescens_UK4__.RAST.CDS.4278 or Pseudomonas_fluorescens_UK4__.RAST.CDS.1025 or Pseudomonas_fluorescens_UK4__.RAST.CDS.3257 | -